Fatty acid biosynthesis in Helicobacter pylori G27

Class: Lipid metabolism. Proteins placed by automatic annotation (unreviewed entries).

Member: enoyl-[acyl-carrier-protein] reductase (NADH) (EC 1.3.1.9). Genes: HPG27_179 (B5Z9W6)
  a 2,3-saturated acyl-[ACP] + NAD(+) = a (2E)-enoyl-[ACP] + NADH + H(+) [RHEA:10240]
Member: 3-oxoacyl-[acyl-carrier-protein] reductase (EC 1.1.1.100). Genes: HPG27_520 (B5Z6T2)
  a (3R)-hydroxyacyl-[ACP] + NADP(+) = a 3-oxoacyl-[ACP] + NADPH + H(+) [RHEA:17397]
Member: beta-ketoacyl-[acyl-carrier-protein] synthase I (EC 2.3.1.41); beta-ketoacyl-[acyl-carrier-protein] synthase II (EC 2.3.1.179). Genes: HPG27_518 (B5Z6T0)
  a fatty acyl-[ACP] + malonyl-[ACP] + H(+) = a 3-oxoacyl-[ACP] + holo-[ACP] + CO2 [RHEA:22836]
  (9Z)-hexadecenoyl-[ACP] + malonyl-[ACP] + H(+) = 3-oxo-(11Z)-octadecenoyl-[ACP] + holo-[ACP] + CO2 [RHEA:55040]
Other members. Genes: HPG27_1026 (B5Z880)
